Organism: Ceratophyllum demersum
Source: MapMan bin assignment (PLAZA 5.0)

Genes assigned to this bin (3):
- CDE05G3688
- CDE05G1504
- CDE05G2928

MapMan bin: Protein biosynthesis > ribosome biogenesis > large ribosomal subunit (LSU) > LSU proteome > component RPL26
Identifier: 17.1.2.1.26
Parent bin: Protein biosynthesis > ribosome biogenesis > large ribosomal subunit (LSU) > LSU proteome
